Pathway: RNA degradation - Eremothecium gossypii
KEGG pathway ago03018
Organism: Eremothecium gossypii (Eukaryotes > Fungi > Ascomycetes > Saccharomycetes)
Derived from the reference map by orthology, which does not show that the pathway is active here.
Class: Genetic Information Processing > Folding, sorting and degradation

The correct processing, quality control and turnover of cellular RNA molecules are critical to many aspects in the expression of genetic information. In eukaryotes, two major pathways of mRNA decay exist and both pathways are initiated by poly(A) shortening of the mRNA. In the 5' to 3' pathway, this is followed by decapping which then permits the 5' to 3' exonucleolytic degradation of transcripts. In the 3' to 5' pathway, the exosome, a large multisubunit complex, plays a key role. The exosome exists in archaeal cells, too. In bacteria, endoribonuclease E, a key enzyme involved in RNA decay and processing, organizes a protein complex called degradosome. RNase E or R interacts with the phosphate-dependent exoribonuclease polynucleotide phosphorylase, DEAD-box helicases, and additional factors in the RNA-degrading complex.

[Interactions and regulation (reference wiring, genes placed by orthology)]
- Key: -> activation, -| inhibition, => induced expression, =| repressed expression, --- binding, -+- dissociation, ..> indirect effect, -/- lost interaction, ... state change.
- AGOS_AFL055W [PAN2] --- AGOS_ACR172W [PAN3]
- AGOS_AGR122C [PABPC] -> AGOS_ACR172W [PAN3] (binding/association)
- AGOS_AGR122C [PABPC] -> AGOS_ABR119C [CNOT7_8]

[Genes]
- AGOS_AGR268W: AGR268Wp [K12584; EC 3.6.1.59]
- AGOS_ABL199W: ABL199Wp [K07573]
- AGOS_AAL034C: AAL034Cp [K03679]
- AGOS_ADL196W: ADL196Wp [K03681]
- AGOS_AFR625C: AFR625Cp [K12586]
- AGOS_AFR109W: AFR109Wp [K12587]
- AGOS_ADL295W: ADL295Wp [K12589]
- AGOS_ACR035W: ACR035Wp [K11600]
- AGOS_AAR035C: AAR035Cp [K12590]
- AGOS_AAL124W: AAL124Wp [K03678]
- AGOS_AEL031C: AEL031Cp [K12585; EC 3.1.13.-]
- AGOS_ACL001C: ACL001Cp [K12591; EC 3.1.13.-]
- AGOS_ADR297W: ADR297Wp [K12592]
- AGOS_AAR056C: AAR056Cp [K12594]
- AGOS_AEL207W: AEL207Wp [K12596]
- AGOS_ACL040C: ACL040Cp [K12597]
- AGOS_AEL181C: AEL181Cp [K12598; EC 5.6.2.6]
- AGOS_AER067C: AER067Cp [K12599; EC 5.6.2.6]
- AGOS_AEL281C: AEL281Cp [K12600]
- AGOS_AER439W: AER439Wp [K12601]
- AGOS_ACR288W: ACR288Wp [K12603; EC 3.1.13.4]
- AGOS_ABR112C: ABR112Cp [K12604]
- AGOS_ACL151C: ACL151Cp [K12605]
- AGOS_ADL108C: ADL108Cp [K12580]
- AGOS_ADL364C: ADL364Cp [K12580]
- AGOS_ADL064W: ADL064Wp [K10643; EC 2.3.2.27]
- AGOS_ABR119C: ABR119Cp [K12581]
- AGOS_AEL194W: AEL194Wp [K12606]
- AGOS_AFR152C: AFR152Cp [K12608]
- AGOS_AFR684C: AFR684Cp [K12609]
- AGOS_AGR122C: AGR122Cp [K13126]
- AGOS_AFL055W: AFL055Wp [K12571; EC 3.1.13.4]
- AGOS_ACR172W: ACR172Wp [K12572]
- AGOS_AGR402C: AGR402Cp [K12612]
- AGOS_ACR270W: ACR270Wp [K12613; EC 3.6.1.62]
- AGOS_ACR197W: ACR197Wp [K12614; EC 5.6.2.7]
- AGOS_AEL049W: AEL049Wp [K12615]
- AGOS_AGL220W: AGL220Wp [K12617]
- AGOS_ADL046C: ADL046Cp [K12618; EC 3.1.13.-]
- AGOS_AGR303W: AGR303Wp [K12619; EC 3.1.13.-]
- AGOS_AFL212C: AFL212Cp [K12620]
- AGOS_AFR182C: AFR182Cp [K12621]
- AGOS_AER125C: AER125Cp [K12622]
- AGOS_AGL296W: AGL296Wp [K12623]
- AGOS_AGR130W: AGR130Wp [K12624]
- AGOS_ACR204C: ACR204Cp [K12625]
- AGOS_AFR053C: AFR053Cp [K12626]
- AGOS_ACL125C: ACL125Cp [K12627]
- AGOS_AER294C: AER294Cp [K01689; EC 4.2.1.11]
- AGOS_AEL208W: AEL208Wp [K00850; EC 2.7.1.11]
- AGOS_AFL185W: AFL185Wp [K00850; EC 2.7.1.11]
- AGOS_AFR352C: AFR352Cp [K04043]
- AGOS_AFR583W: AFR583Wp [K04043]
- AGOS_AFR155W: AFR155Wp [K04077; EC 5.6.1.7]
- AGOS_AER406C: AER406Cp [K04077; EC 5.6.1.7]
